# Fatty Acid Oxidation (Steareate) (SMP0376636)

Organism: Roseburia inulinivorans DSM 16841
Category: Metabolite Pathway / Metabolic
Propagated by homology from SMP0001040

## Summary
Fatty acid oxidation is also known as beta-oxidation. Fatty acids are an important energy source because they are anhydrous and can be reduced. Fatty acids are good sources of energy as they yield more energy than carbohydrates. The fatty acid oxidation pathway degrades fatty acids into acetyl-CoA under anaerobic and aerobic conditions. Enzymes of this pathway can process short and long chain fatty acids. The first step in the pathway is the conversion of acyl-CoA to enoyl-CoA. The pathway continues in a cycle, each turn removing two carbon atoms from the input acyl-CoA to produce acetyl-CoA. Each turn also produces NADH.

## Reactions among these elements
1. Stearoyl-CoA + Hydrogen Ion + an oxidized electron-transfer flavoprotein  => Reduced electron-transfer flavoprotein + (2E)-Octadecenoyl-CoA

## Proteins
Acetyl-CoA acetyltransferase

## Genes in the diagram
ROSEINA2194_00541, ROSEINA2194_03995, ROSEINA2194_04078, ROSEINA2194_04077

## Compounds and other labels in the diagram
(2E)-Octadecenoyl-CoA; 3-hydroxyoctadecanoyl-CoA; 3-Oxooctadecanoyl-CoA; Acetyl-CoA; Adenosine monophosphate; Adenosine triphosphate; an oxidized electron-transfer flavoprotein ; Coenzyme A; Fatty acid; Hydrogen Ion; NAD; NADH; Protein; Reduced electron-transfer flavoprotein; Stearic acid; Stearoyl-CoA; Water